Riboflavin biosynthesis in Rubricella aquisinus

Class: Cofactor biosynthesis. Proteins placed by automatic annotation (unreviewed entries).

Sub-pathway: 2-hydroxy-3-oxobutyl phosphate from D-ribulose 5-phosphate
Step 1 of 1: 3,4-dihydroxy-2-butanone-4-phosphate synthase (EC 4.1.99.12). Genes: ribB (FHS89_001337, A0A840X3S6)
  D-ribulose 5-phosphate = (2S)-2-hydroxy-3-oxobutyl phosphate + formate + H(+) [RHEA:18457]

Sub-pathway: 5-amino-6-(D-ribitylamino)uracil from GTP
Step 1 of 4: GTP cyclohydrolase II (EC 3.5.4.25). Genes: ribA (FHS89_002971, A0A840X878)
  GTP + 4 H2O = 2,5-diamino-6-hydroxy-4-(5-phosphoribosylamino)-pyrimidine + formate + 2 phosphate + 3 H(+) [RHEA:23704]
Step 2 of 4: diaminohydroxyphosphoribosylaminopyrimidine deaminase (EC 3.5.4.26); 5-amino-6-(5-phosphoribosylamino)uracil reductase (EC 1.1.1.193). Genes: FHS89_001343 (A0A840WMK0)
  2,5-diamino-6-hydroxy-4-(5-phosphoribosylamino)-pyrimidine + H2O + H(+) = 5-amino-6-(5-phospho-D-ribosylamino)uracil + NH4(+) [RHEA:21868]
  5-amino-6-(5-phospho-D-ribitylamino)uracil + NADP(+) = 5-amino-6-(5-phospho-D-ribosylamino)uracil + NADPH + H(+) [RHEA:17845]

Sub-pathway: riboflavin from 2-hydroxy-3-oxobutyl phosphate and 5-amino-6-(D-ribitylamino)uracil
Step 1 of 2: 6,7-dimethyl-8-ribityllumazine synthase (EC 2.5.1.78). Genes: ribH (FHS89_003052, A0A840WPN3), ribH (FHS89_001336, A0A840X0A9)
  (2S)-2-hydroxy-3-oxobutyl phosphate + 5-amino-6-(D-ribitylamino)uracil = 6,7-dimethyl-8-(1-D-ribityl)lumazine + phosphate + 2 H2O + H(+) [RHEA:26152]
